Pathway: Lysine degradation - Actinacidiphila reveromycinica
KEGG pathway arev00310
Organism: Actinacidiphila reveromycinica (Prokaryotes > Bacteria > Actinomycetota > Actinacidiphila)
Derived from the reference map by orthology, which does not show that the pathway is active here.
Class: Metabolism > Amino acid metabolism

[Lysine degradation, bacteria, L-lysine => glutarate => succinate/acetyl-CoA (module M00957, partly present)]
1. L-Lysine => 5-Aminopentanamide. L-Lysine + Oxygen <=> 5-Aminopentanamide + CO2 + H2O (R00449, EC 1.13.12.2). Catalysed by lysine 2-monooxygenase: RVR_1049.
2. 5-Aminopentanamide => 5-Aminopentanoate. 5-Aminopentanamide + H2O <=> 5-Aminopentanoate + Ammonia (R02273, EC 3.5.1.30). Catalysed by 5-aminopentanamidase: RVR_1051.
3. 5-Aminopentanoate <=> 5-Oxopentanoate. 5-Aminopentanoate + 2-Oxoglutarate <=> 5-Oxopentanoate + L-Glutamate (R02274, EC 2.6.1.48). Catalysed by 4-aminobutyrate aminotransferase / (S)-3-amino-2-methylpropionate transaminase / 5-aminovalerate transaminase: RVR_7597.
4. 5-Oxopentanoate <=> Glutarate. 5-Oxopentanoate + NAD+ + H2O <=> Glutarate + NADH + H+ (R02401, EC 1.2.1.20). Catalysed by succinate-semialdehyde dehydrogenase / glutarate-semialdehyde dehydrogenase: RVR_6304, RVR_949.
5. Glutarate + 2-Oxoglutarate => (S)-2-Hydroxyglutarate + Succinate. Reaction R12216. No gene is listed for this step.
6. (S)-2-Hydroxyglutarate => 2-Oxoglutarate. (S)-2-Hydroxyglutarate + Quinone <=> 2-Oxoglutarate + Hydroquinone (R12217, EC 1.1.5.13). Catalysed by (S)-2-hydroxyglutarate dehydrogenase: RVR_9513.
7. From the product of step 4: Glutarate => Glutaryl-CoA. Reaction R13035. No gene is listed for this step.
8. Glutaryl-CoA => Crotonoyl-CoA. Glutaryl-CoA + Electron-transferring flavoprotein <=> Crotonoyl-CoA + Reduced electron-transferring flavoprotein + CO2 (R02488, EC 1.3.8.6). Catalysed by glutaryl-CoA dehydrogenase: RVR_1801.
9. Crotonoyl-CoA => (S)-3-Hydroxybutanoyl-CoA. (S)-3-Hydroxybutanoyl-CoA <=> Crotonoyl-CoA + H2O (R03026, EC 4.2.1.17). Catalysed by enoyl-CoA hydratase: RVR_7286; 3-hydroxyacyl-CoA dehydrogenase / enoyl-CoA hydratase / 3-hydroxybutyryl-CoA epimerase: RVR_9135.
10. (S)-3-Hydroxybutanoyl-CoA <=> Acetoacetyl-CoA. (S)-3-Hydroxybutanoyl-CoA + NAD+ <=> Acetoacetyl-CoA + NADH + H+ (R01975, EC 1.1.1.35). Catalysed by 3-hydroxyacyl-CoA dehydrogenase / enoyl-CoA hydratase / 3-hydroxybutyryl-CoA epimerase: RVR_9135.
11. Acetoacetyl-CoA => Acetyl-CoA. 2 Acetyl-CoA <=> CoA + Acetoacetyl-CoA (R00238, EC 2.3.1.9). Catalysed by acetyl-CoA C-acetyltransferase: RVR_3645, RVR_6013, RVR_7218, RVR_8704, RVR_9133.

[Further reactions]
* Enzyme N6-(dihydrolipoyl)lysine => Enzyme N6-(lipoyl)lysine. Enzyme N6-(dihydrolipoyl)lysine + NAD+ <=> Enzyme N6-(lipoyl)lysine + NADH + H+ (R07618, EC 1.8.1.4). Catalysed by dihydrolipoyl dehydrogenase: RVR_2353.
* L-Lysine <=> (3S)-3,6-Diaminohexanoate (R00461, EC 5.4.3.2). Catalysed by lysine 2,3-aminomutase: RVR_9520.
* 4-Trimethylammoniobutanal => 4-Trimethylammoniobutanoate. 4-Trimethylammoniobutanal + NAD+ + H2O <=> 4-Trimethylammoniobutanoate + NADH + H+ (R03283, EC 1.2.1.3). Catalysed by aldehyde dehydrogenase (NAD+): RVR_1777, RVR_6442, RVR_8780.
